# Lipid metabolism > sphingolipid biosynthesis > glycosylinositol phosphorylceramide (GIPC) biosynthesis > inositol phosphorylceramide glucuronosyltransferase (IPUT1)

Organism: Brassica napus
Source: MapMan bin assignment (PLAZA 5.0)

Genes assigned to this bin (6):
- C03p10370
- BNapus_Darmor_BZH_scaffold_78p00820
- C02p09920
- A03p08890
- A01p40890
- A02p04940

Identifier: 5.4.14.2
Parent bin: Lipid metabolism > sphingolipid biosynthesis > glycosylinositol phosphorylceramide (GIPC) biosynthesis
